Organism: Phyllostachys edulis
Source: MapMan bin assignment (PLAZA 5.0)

Genes assigned to this bin (2):
- PH02Gene14739
- PH02Gene15069

MapMan bin: Secondary metabolism > phenolics > flavonoid biosynthesis > polyketide/acetate pathway > enoyl-CoA hydratase (ECH)
Identifier: 9.2.2.1.1
Parent bin: Secondary metabolism > phenolics > flavonoid biosynthesis > polyketide/acetate pathway
